Pathway: Methane metabolism - Candidatus Rhabdochlamydia oedothoracis
KEGG pathway rhaw00680
Organism: Candidatus Rhabdochlamydia oedothoracis (Prokaryotes > Bacteria > Chlamydiota > Rhabdochlamydia)
Genes are placed on KEGG's reference pathway by orthology. The organism may not use every step.
Class: Metabolism > Energy metabolism

Methane is metabolized principally by methanotrophs and methanogens in the global carbon cycle. Methanotrophs consume methane as the only source of carbon, while methanogens produce methane as a metabolic byproduct. Methylotrophs, which are microorganisms that can obtain energy for growth by oxidizing one-carbon compounds, such as methanol and methane, are situated between methanotrophs and methanogens. Methanogens can obtain energy for growth by converting a limited number of substrates to methane under anaerobic conditions. Three types of methanogenic pathways are known: CO2 to methane, methanol to methane, and acetate to methane. Methanogens use 2-mercaptoethanesulfonate (CoM; coenzyme M) as the terminal methyl carrier in methanogenesis and have four enzymes for CoM biosynthesis. Coenzyme B-Coenzyme M heterodisulfide reductase (Hdr), requiring for the final reaction steps of methanogenic pathway, is divided into two types: cytoplasmic HdrABC in most methanogens and membrane-bound HdrED in Methanosarcina species. In methanotrophs and methyltrophs methane is oxidized to form formaldehyde, which is at the diverging point for further oxidation to CO2 for energy source and assimilation for biosynthesis. There are three pathways that convert formaldehyde to C2 or C3 compounds: serine pathway, ribulose monophosphate pathway, and xylulose monophosphate pathway. The first two pathways are found in prokaryotes and the third is found in yeast. As a special case of methylotrophs, various amines can be used as carbon sources in trimethylamine metabolism.

## Reactions
Glycine => L-Serine. 5,10-Methylenetetrahydrofolate + Glycine + H2O <=> Tetrahydrofolate + L-Serine (R00945, EC 2.1.2.1). Catalysed by glycine hydroxymethyltransferase: RHABOEDO_000482.
2-Phospho-D-glycerate <=> Phosphoenolpyruvate. 2-Phospho-D-glycerate <=> Phosphoenolpyruvate + H2O (R00658, EC 4.2.1.11). Catalysed by enolase 1/2/3: RHABOEDO_000200.
Oxaloacetate => (S)-Malate. (S)-Malate + NAD+ <=> Oxaloacetate + NADH + H+ (R00342, EC 1.1.1.37). Catalysed by malate dehydrogenase: RHABOEDO_001280.
(2R)-3-Sulfolactate => 3-Sulfopyruvate. (2R)-3-Sulfolactate + NAD+ <=> 3-Sulfopyruvate + NADH + H+ (R07136, EC 1.1.1.37). Catalysed by malate dehydrogenase: RHABOEDO_001280.
Glycerone phosphate <=> D-Fructose 1,6-bisphosphate. D-Fructose 1,6-bisphosphate <=> Glycerone phosphate + D-Glyceraldehyde 3-phosphate (R01068, EC 4.1.2.13). Catalysed by fructose-bisphosphate aldolase, class I: RHABOEDO_001163.
L-Serine => 5,10-Methylenetetrahydromethanopterin. L-Serine + 5,6,7,8-Tetrahydromethanopterin <=> 5,10-Methylenetetrahydromethanopterin + Glycine + H2O (R09099, EC 2.1.2.1). Catalysed by glycine hydroxymethyltransferase: RHABOEDO_000482.
2-Phospho-D-glycerate <=> 3-Phospho-D-glycerate (R01518, EC 5.4.2.11). Catalysed by 2,3-bisphosphoglycerate-dependent phosphoglycerate mutase: RHABOEDO_001766.
